Organism: Desulfomicrobium orale DSM 12838. Proteins placed by automatic annotation (unreviewed entries).

Sub-pathway: L-homoserine from L-aspartate
Step 1 of 3: aspartate kinase (EC 2.7.2.4). Genes: AXF15_08080 (A0A0X8JQM7), AXF15_01600 (A0A120KP27)
  L-aspartate + ATP = 4-phospho-L-aspartate + ADP [RHEA:23776]
Step 2 of 3: aspartate-semialdehyde dehydrogenase (EC 1.2.1.11). Genes: asd (AXF15_11920, A0A0X8JSH0)
  L-aspartate 4-semialdehyde + phosphate + NADP(+) = 4-phospho-L-aspartate + NADPH + H(+) [RHEA:24284]
Step 3 of 3: homoserine dehydrogenase (EC 1.1.1.3). Genes: AXF15_01945 (A0A109W5E9)
  L-homoserine + NADP(+) = L-aspartate 4-semialdehyde + NADPH + H(+) [RHEA:15761]

Sub-pathway: L-methionine from L-homocysteine (MetE route)
Step 1 of 1: 5-methyltetrahydropteroyltriglutamate--homocysteine S-methyltransferase (EC 2.1.1.14). Genes: metE (AXF15_06625, A0A109W5Y6)
  5-methyltetrahydropteroyltri-L-glutamate + L-homocysteine = tetrahydropteroyltri-L-glutamate + L-methionine [RHEA:21196]

Sub-pathway: L-methionine from L-homocysteine (MetH route)
Step 1 of 1: methionine synthase (EC 2.1.1.13). Genes: AXF15_09320 (A0A120KN75)
  (6S)-5-methyl-5,6,7,8-tetrahydrofolate + L-homocysteine = (6S)-5,6,7,8-tetrahydrofolate + L-methionine [RHEA:11172]

Sub-pathway: O-acetyl-L-homoserine from L-homoserine
Step 1 of 1: homoserine O-acetyltransferase (EC 2.3.1.31). Genes: metX (AXF15_13015, A0A0X8JSE8)
  L-homoserine + acetyl-CoA = O-acetyl-L-homoserine + CoA [RHEA:13701]

Pathway: L-methionine biosynthesis via de novo pathway (amino-acid biosynthesis) in Desulfomicrobium orale DSM 12838.
